Ribosome biogenesis in eukaryotes - Equus asinus (ass)
KEGG pathway eai03008
Organism: Equus asinus (ass) (Eukaryotes > Animals > Mammals > Perissodactyla)
Derived from the reference map by orthology, which does not show that the pathway is active here.
Class: Genetic Information Processing > Translation

[Genes]
- POP1 (106835436): ribonucleases P/MRP protein subunit POP1 isoform X2 [K01164; EC 3.1.26.5]
- 123281896: large subunit 5S ribosomal RNA [K01981]
- 123281922: large subunit 28S/25S ribosomal RNA [K01982]
- 123281917: large subunit 5.8S ribosomal RNA [K01986]
- CSNK2A2 (106822212): casein kinase II subunit alpha' isoform X1 [K03097; EC 2.7.11.1]
- CSNK2A1 (106833699): casein kinase II subunit alpha [K03097; EC 2.7.11.1]
- CSNK2B (106825044): casein kinase II subunit beta isoform X1 [K03115]
- EIF6 (106837275): eukaryotic translation initiation factor 6 [K03264]
- POP5 (106844797): ribonuclease P/MRP protein subunit POP5 [K03537; EC 3.1.26.5]
- POP4 (106834967): LOW QUALITY PROTEIN: ribonuclease P protein subunit p29 [K03538; EC 3.1.26.5]
- RPP30 (106830032): ribonuclease P protein subunit p30 [K03539; EC 3.1.26.5]
- DROSHA (106847152): ribonuclease 3 [K03685; EC 3.1.26.3]
- GTPBP4 (106840620): nucleolar GTP-binding protein [K06943]
- RIOK1 (106832091): serine/threonine-protein kinase RIO1 isoform X1 [K07178; EC 2.7.11.1]
- RIOK2 (106847731): serine/threonine-protein kinase RIO2 [K07179; EC 2.7.11.1]
- NMD3 (106841035): 60S ribosomal export protein NMD3 [K07562]
- RAN (106841835): GTP-binding nuclear protein Ran [K07936]
- RCL1 (106843619): RNA 3'-terminal phosphate cyclase-like protein [K11108]
- GAR1 (106829800): H/ACA ribonucleoprotein complex subunit 1 [K11128]
- NHP2 (106827144): H/ACA ribonucleoprotein complex subunit 2 [K11129]
- NOP10 (106835137): H/ACA ribonucleoprotein complex subunit 3 [K11130]
- DKC1 (106828422): H/ACA ribonucleoprotein complex subunit 4 [K11131; EC 5.4.99.-]
- NOB1 (106842136): RNA-binding protein NOB1 [K11883]
- XRN1 (106838126): 5'-3' exoribonuclease 1 isoform X1 [K12618; EC 3.1.13.-]
- XRN2 (106840312): 5'-3' exoribonuclease 2 isoform X1 [K12619; EC 3.1.13.-]
- SNU13 (106848514): U4/U6 small nuclear ribonucleoprotein SNU13 [K12845]
- REXO2 (106840239): oligoribonuclease [K13288; EC 3.1.-.-]
- NXT2 (106839710): NTF2-related export protein 1/2 [K14285]
- NXT1 (106841798): NTF2-related export protein 1/2 [K14285]
- XPO1 (106841439): exportin-1 [K14290]
- 123276534: small nucleolar RNA U3 [K14483]
- 123276535: small nucleolar RNA U3 [K14483]
- 123277062: small nucleolar RNA U3 [K14483]
- NAT10 (106837499): N-acetyltransferase 10 [K14521; EC 2.3.1.-]
- RPP38 (106840450): ribonuclease P protein subunit p38 isoform X4 [K14523; EC 3.1.26.5]
- RPP25 (106831276): ribonuclease P protein subunit p25 [K14525; EC 3.1.26.5]
- RPP25L (106841401): ribonuclease P protein subunit p25-like protein [K14525; EC 3.1.26.5]
- POP7 (106839309): ribonuclease P protein subunit p20 [K14527; EC 3.1.26.5]
- RPP40 (106843236): ribonuclease P protein subunit p40 isoform X2 [K14530; EC 3.1.26.5]
- EFL1 (106822524): ribosome assembly protein 1 [K14536; EC 3.6.5.-]
- GNL2 (106830556): nuclear GTP-binding protein [K14537]
- GNL3L (106824619): nuclear GTP-binding protein [K14538]
- GNL3 (106848697): nuclear GTP-binding protein [K14538]
- LSG1 (106832581): large subunit GTPase 1 [K14539; EC 3.6.1.-]
- NOL6 (106841456): U3 small nucleolar RNA-associated protein 22 [K14544]
- RRP7A (106848507): ribosomal RNA-processing protein 7 [K14545]
- WDR43 (106837078): U3 small nucleolar RNA-associated protein 5 [K14546]
- UTP4 (106822466): U3 small nucleolar RNA-associated protein 4 [K14548]
- UTP15 (106838034): U3 small nucleolar RNA-associated protein 15 [K14549]
- HEATR1 (106834691): U3 small nucleolar RNA-associated protein 10 [K14550]
- WDR75 (106838700): NET1-associated nuclear protein 1 (U3 small nucleolar RNA-associated protein 17) [K14552]
- UTP18 (106826326): U3 small nucleolar RNA-associated protein 18 [K14553]
- WDR36 (106832132): U3 small nucleolar RNA-associated protein 21 [K14554]
- TBL3 (106836228): U3 small nucleolar RNA-associated protein 13 [K14555]
- WDR3 (106835358): U3 small nucleolar RNA-associated protein 12 [K14556]
- UTP6 (106844613): U3 small nucleolar RNA-associated protein 6 [K14557]
- PWP2 (106824453): periodic tryptophan protein 2 [K14558]
- MPHOSPH10 (106834048): U3 small nucleolar ribonucleoprotein protein MPP10 [K14559]
- IMP3 (106831290): U3 small nucleolar ribonucleoprotein protein IMP3 [K14560]
- IMP4 (106831553): U3 small nucleolar ribonucleoprotein protein IMP4 [K14561]
- TCOF1 (106838498): Treacher Collins syndrome protein [K14562]
- FBLL1 (106837388): rRNA 2'-O-methyltransferase fibrillarin [K14563; EC 2.1.1.-]
- FBL (106843284): rRNA 2'-O-methyltransferase fibrillarin [K14563; EC 2.1.1.-]
- NOP56 (106823115): nucleolar protein 56 [K14564]
- NOP58 (106824068): nucleolar protein 58 [K14565]
- FCF1 (106827694): U3 small nucleolar RNA-associated protein 24 [K14566]
- UTP14A (106847108): U3 small nucleolar RNA-associated protein 14 [K14567]
- EMG1 (106847312): ribosomal RNA small subunit methyltransferase NEP1 [K14568; EC 2.1.1.260]
- BMS1 (106831338): ribosome biogenesis protein BMS1 [K14569]
- REXO1 (106834217): RNA exonuclease [K14570; EC 3.1.-.-]
- REXO5 (106846161): RNA exonuclease [K14570; EC 3.1.-.-]
- NVL (106833172): ribosome biogenesis ATPase [K14571]
- MDN1 (106847415): midasin [K14572]
- RBM28 (106839523): nucleolar protein 4 [K14573]
- SBDS (106831847): ribosome maturation protein SDO1 [K14574]
- AFG2A (106834083): ATPase family gene 2 protein homolog A [K14575]
- AK6 (106838058): adenylate kinase isoenzyme 6 isoform X2 [K18532; EC 2.7.4.3]
